Tryptophan metabolism in Propionibacterium propionicum F0230a
Subsystem of AGORA2 Propionibacterium propionicum F0230a, a genome-scale metabolic model of Propionibacterium propionicum F0230a, version 2.01. It holds 9 reactions and 14 genes.
Reactions are grouped by the subsystem they have in other AGORA2 strains.

reaction | equation | compartment | EC | gene rule | PMID
anthranilate synthase | chorismate + L-glutamine => anthranilate + L-glutamate + proton + Pyruvate | cytoplasm | 4.1.3.27 | 767029.3.1638_1.peg or 767029.3.2656_2.peg | -
anthranilate phosphoribosyltransferase | anthranilate + 5-Phospho-alpha-D-ribose 1-diphosphate => Diphosphate + N-(5-Phospho-D-ribosyl)anthranilate | cytoplasm | 2.4.2.18 | 767029.3.2026_5.peg | -
phosphoribosylanthranilate isomerase | N-(5-Phospho-D-ribosyl)anthranilate <=> 1-(2-Carboxyphenylamino)-1-deoxy-D-ribulose 5-phosphate | cytoplasm | 5.3.1.24 | 767029.3.1614_7.peg | -
indole-3-glycerol-phosphate synthase | 1-(2-Carboxyphenylamino)-1-deoxy-D-ribulose 5-phosphate + proton => C-(3-Indolyl)-glycerol 3-phosphate + Carbon dioxide + Water | cytoplasm | 4.1.1.48 | 767029.3.1637_9.peg | -
tryptophan synthase (indoleglycerol phosphate) | C-(3-Indolyl)-glycerol 3-phosphate + L-serine => Glyceraldehyde 3-phosphate + Water + L-tryptophan | cytoplasm | 4.2.1.20 | 767029.3.1635_10.peg or 767029.3.1636_11.peg or 767029.3.530_11.peg | -
tryptophan transaminase | 2-Oxoglutarate + L-tryptophan <=> L-glutamate + Indolepyruvate | cytoplasm | 2.6.1.27 | 767029.3.peg.1619 | -
tryptophan synthase (indoleglycerol phosphate) | C-(3-Indolyl)-glycerol 3-phosphate => Glyceraldehyde 3-phosphate + Indole | cytoplasm | 4.1.2.8, 4.2.1.20 | 767029.3.peg.1635 or 767029.3.peg.1636 or 767029.3.peg.530 | -
tryptophan synthase (indole) | Indole + L-serine => Water + L-tryptophan | cytoplasm | 4.2.1.122, 4.2.1.20 | 767029.3.peg.1635 or 767029.3.peg.1636 or 767029.3.peg.530 | -
anthranilate synthase 2 | chorismate + Ammonium => anthranilate + Water + proton + Pyruvate | cytoplasm | 4.1.3.27 | 767029.3.peg.1638 or 767029.3.peg.2656 | -